MapMan bin: RNA processing > RNA modification > tRNA methylation > TRM8-TRM82 tRNA guanosine-methyltransferase complex
Species: Avicennia marina
Database: MapMan bin assignment (PLAZA 5.0)
Identifier: 16.5.7.3
Parent bin: RNA processing > RNA modification > tRNA methylation
Child terms with annotated genes: RNA processing > RNA modification > tRNA methylation > TRM8-TRM82 tRNA guanosine-methyltransferase complex > component TRM8 (1); RNA processing > RNA modification > tRNA methylation > TRM8-TRM82 tRNA guanosine-methyltransferase complex > component TRM82 (1)

RNA processing > RNA modification > tRNA methylation > TRM8-TRM82 tRNA guanosine-methyltransferase complex > component TRM8 (1):
- MSTRG.12122

RNA processing > RNA modification > tRNA methylation > TRM8-TRM82 tRNA guanosine-methyltransferase complex > component TRM82 (1):
MSTRG.18248
